Organism: Sequoiadendron giganteum
Source: MapMan bin assignment (PLAZA 5.0)

GID ubiquitination complex (16):
SEGI_06246, SEGI_26055, SEGI_19081, SEGI_25678, SEGI_31233, SEGI_23374, SEGI_28086, SEGI_20889, SEGI_22005, SEGI_01130, SEGI_15505, SEGI_24402, SEGI_29981, SEGI_36118, SEGI_33732, SEGI_32785

MapMan bin: Protein homeostasis > ubiquitin-proteasome system > N-degron pathways > Pro/N-degron pathway
Identifier: 19.2.1.3
Parent bin: Protein homeostasis > ubiquitin-proteasome system > N-degron pathways
Child terms with annotated genes: Protein homeostasis > ubiquitin-proteasome system > N-degron pathways > Pro/N-degron pathway > GID ubiquitination complex (16)
